Resveratrol biosynthesis

Organism: Phaseolus vulgaris
Source: Plant Reactome R-PVU-1119630; GO: stilbene biosynthetic process (GO:0009811)

Inferred computationally, by protein orthology, from the curated rice pathway; names of forms and residue numbers follow that pathway's proteins.

Parent pathway: Secondary metabolism

Steps:

1. 4-coumaroyl-CoA+coumaroyl-CoA+malonyl-CoA->bis-noryangonin+coenzyme A+CO2
4-coumaroyl-CoA + coumaroyl-CoA + Mal-CoA → bis-noryangonin + CO2 + CoA-SH
Location: cytosol
Catalyst: LOC137813593, acyltransferase activity, transferring groups other than amino-acyl groups (EC 2.3.1)
Where:
  Mal-CoA = malonyl-CoA(5-)
  CoA-SH = coenzyme A(4-)

Participating genes (1): LOC137813593